One subsystem of EMBL GEMs Saccharophagus degradans 2 40, a genome-scale metabolic model of Saccharophagus degradans 2 40: 115 reactions and 31 genes.
The model file names no subsystems; reactions are grouped by the subsystem or pathway that their identifiers have in BiGG, VMH, KEGG or MetaCyc, so a group may be only a fragment of its pathway.

- 1,2-Diacyl-sn-glycerol (didodecanoyl, n-C12:0) [periplasm] → 1,2-Diacyl-sn-glycerol (didodecanoyl, n-C12:0) [cytosol]. 1,2 diacylglycerol transport via flipping (periplasm to cytoplasm, n-C12:0), no gene assigned.
- 1,2-Diacyl-sn-glycerol (ditetradecanoyl, n-C14:0) [periplasm] → 1,2-Diacyl-sn-glycerol (ditetradecanoyl, n-C14:0) [cytosol]. 1,2 diacylglycerol transport via flipping (periplasm to cytoplasm, n-C14:0), no gene assigned.
- 1,2-Diacyl-sn-glycerol (ditetradec-7-enoyl, n-C14:1) [periplasm] → 1,2-Diacyl-sn-glycerol (ditetradec-7-enoyl, n-C14:1) [cytosol]. 1,2 diacylglycerol transport via flipping (periplasm to cytoplasm, n-C14:1), no gene assigned.
- 1,2-Diacyl-sn-glycerol (dihexadecanoyl, n-C16:0) [periplasm] → 1,2-Diacyl-sn-glycerol (dihexadecanoyl, n-C16:0) [cytosol]. 1,2 diacylglycerol transport via flipping (periplasm to cytoplasm, n-C16:0), no gene assigned.
- 1,2-Diacyl-sn-glycerol (dihexadec-9-enoyl, n-C16:1) [periplasm] → 1,2-Diacyl-sn-glycerol (dihexadec-9-enoyl, n-C16:1) [cytosol]. 1,2 diacylglycerol transport via flipping (periplasm to cytoplasm, n-C16:1), no gene assigned.
- 1,2-Diacyl-sn-glycerol (dioctadecanoyl, n-C18:0) [periplasm] → 1,2-Diacyl-sn-glycerol (dioctadecanoyl, n-C18:0) [cytosol]. 1,2 diacylglycerol transport via flipping (periplasm to cytoplasm, n-C18:0), no gene assigned.
- 2-Acyl-sn-glycero-3-phosphoethanolamine (n-C12:0) [periplasm] → 2-Acyl-sn-glycero-3-phosphoethanolamine (n-C12:0) [cytosol]. 2-Acyl-sn-glycero-3-phosphoethanolamine (n-C12:0) transporter via facilitated diffusion (periplasm), no gene assigned.
- 2-Acyl-sn-glycero-3-phosphoethanolamine (n-C14:0) [periplasm] → 2-Acyl-sn-glycero-3-phosphoethanolamine (n-C14:0) [cytosol]. 2-Acyl-sn-glycero-3-phosphoethanolamine (n-C14:0) transporter via facilitated diffusion (periplasm), no gene assigned.
- 2-Acyl-sn-glycero-3-phosphoethanolamine (n-C14:1) [periplasm] → 2-Acyl-sn-glycero-3-phosphoethanolamine (n-C14:1) [cytosol]. 2-Acyl-sn-glycero-3-phosphoethanolamine (n-C14:1) transporter via facilitated diffusion (periplasm), no gene assigned.
- 2-Acyl-sn-glycero-3-phosphoethanolamine (n-C16:1) [periplasm] → 2-Acyl-sn-glycero-3-phosphoethanolamine (n-C16:1) [cytosol]. 2-Acyl-sn-glycero-3-phosphoethanolamine (n-C16:1) transporter via facilitated diffusion (periplasm), no gene assigned.
- 2-Acyl-sn-glycero-3-phosphoethanolamine (n-C18:1) [periplasm] → 2-Acyl-sn-glycero-3-phosphoethanolamine (n-C18:1) [cytosol]. 2-Acyl-sn-glycero-3-phosphoethanolamine (n-C18:1) transporter via facilitated diffusion (periplasm), no gene assigned.
- 2-Acyl-sn-glycero-3-phosphoglycerol (n-C12:0) [periplasm] → 2-Acyl-sn-glycero-3-phosphoglycerol (n-C12:0) [cytosol]. 2-Acyl-sn-glycero-3-phosphoglycerol (n-C12:0) transporter via facilitated diffusion (periplasm), no gene assigned.
- 2-Acyl-sn-glycero-3-phosphoglycerol (n-C14:0) [periplasm] → 2-Acyl-sn-glycero-3-phosphoglycerol (n-C14:0) [cytosol]. 2-Acyl-sn-glycero-3-phosphoglycerol (n-C14:0) transporter via facilitated diffusion (periplasm), no gene assigned.
- 2-Acyl-sn-glycero-3-phosphoglycerol (n-C14:1) [periplasm] → 2-Acyl-sn-glycero-3-phosphoglycerol (n-C14:1) [cytosol]. 2-Acyl-sn-glycero-3-phosphoglycerol (n-C14:1) transporter via facilitated diffusion (periplasm), no gene assigned.
- 2-Acyl-sn-glycero-3-phosphoglycerol (n-C16:0) [periplasm] → 2-Acyl-sn-glycero-3-phosphoglycerol (n-C16:0) [cytosol]. 2-Acyl-sn-glycero-3-phosphoglycerol (n-C16:0) transporter via facilitated diffusion (periplasm), no gene assigned.
- 2-Acyl-sn-glycero-3-phosphoglycerol (n-C16:1) [periplasm] → 2-Acyl-sn-glycero-3-phosphoglycerol (n-C16:1) [cytosol]. 2-Acyl-sn-glycero-3-phosphoglycerol (n-C16:1) transporter via facilitated diffusion (periplasm), no gene assigned.
- 2-Acyl-sn-glycero-3-phosphoglycerol (n-C18:0) [periplasm] → 2-Acyl-sn-glycero-3-phosphoglycerol (n-C18:0) [cytosol]. 2-Acyl-sn-glycero-3-phosphoglycerol (n-C18:0) transporter via facilitated diffusion (periplasm), no gene assigned.
- 2-Acyl-sn-glycero-3-phosphoglycerol (n-C18:1) [periplasm] → 2-Acyl-sn-glycero-3-phosphoglycerol (n-C18:1) [cytosol]. 2-Acyl-sn-glycero-3-phosphoglycerol (n-C18:1) transporter via facilitated diffusion (periplasm), no gene assigned.
- H+ [periplasm] + 4-Hydroxyphenylacetate [periplasm] → H+ [cytosol] + 4-Hydroxyphenylacetate [cytosol]. 4 hydroxyphenylacetate transport in via proton symport periplasm, encoded by WP_011467752.1.
- 5-Dehydro-D-gluconate [periplasm] + H+ [periplasm] ⇌ 5-Dehydro-D-gluconate [cytosol] + H+ [cytosol]. 5-Dehydro-D-gluconate transport via proton symport, reversible (periplasm), encoded by WP_011468370.1.
- Acetate [periplasm] + H+ [periplasm] ⇌ Acetate [cytosol] + H+ [cytosol]. Acetate reversible transport via proton symport (periplasm), encoded by WP_011469628.1.
- Acetate [periplasm] + Sodium [periplasm] ⇌ Acetate [cytosol] + Sodium [cytosol]. Na+/Acetate symport (periplasm), encoded by WP_011469628.1.
- Adenosine [periplasm] + H+ [periplasm] ⇌ Adenosine [cytosol] + H+ [cytosol]. Adenosine transport in via proton symport (periplasm), no gene assigned.
- ATP [cytosol] + H2O [cytosol] + D-Alanyl-D-alanine [periplasm] → ADP [cytosol] + D-Alanyl-D-alanine [cytosol] + H+ [cytosol] + Phosphate [cytosol]. D-alanyl-D-alanine (DalaDala) transport via ABC system (periplasm), no gene assigned.
- Arsenite [cytosol] + Sodium [periplasm] → Sodium [cytosol] + Arsenite [periplasm]. Arsenite transporter via sodium antiport (periplasm), encoded by WP_011470249.1.
- L-Aspartate [periplasm] + 2 H+ [periplasm] → L-Aspartate [cytosol] + 2 H+ [cytosol]. Aspartate transport via proton symport (2 H) (periplasm), encoded by WP_011469381.1.
- L-Aspartate [periplasm] + H+ [periplasm] → L-Aspartate [cytosol] + H+ [cytosol]. L-aspartate transport in via proton symport (periplasm), encoded by WP_011470305.1.
- Butyrate (n-C4:0) [periplasm] + H+ [periplasm] ⇌ Butyrate (n-C4:0) [cytosol] + H+ [cytosol]. Butyrate transport via proton symport, reversible (periplasm), encoded by WP_011469628.1.
- Butyrate (n-C4:0) [periplasm] + Sodium [periplasm] → Butyrate (n-C4:0) [cytosol] + Sodium [cytosol]. Butyrate transport via sodium symport (periplasm), encoded by WP_011469628.1.
- ATP [cytosol] + H2O [cytosol] + Cys-Gly [periplasm] → ADP [cytosol] + Cys-Gly [cytosol] + H+ [cytosol] + Phosphate [cytosol]. L-Cysteinylglycine (Cys-Gly) transport via ABC system (periplasm), no gene assigned.
- CO2 [periplasm] ⇌ CO2 [cytosol]. CO2 transporter via diffusion (periplasm), spontaneous (no gene).
- D-Alanine [periplasm] + H+ [periplasm] → D-Alanine [cytosol] + H+ [cytosol]. D-alanine transport in via proton symport (periplasm), no gene assigned.
- Ethanol [periplasm] ⇌ Ethanol [cytosol]. Ethanol reversible transport via diffusion (periplasm), spontaneous (no gene).
- GTP [cytosol] + H2O [cytosol] + Fe2+ [periplasm] → Fe2+ [cytosol] + GDP [cytosol] + H+ [cytosol] + Phosphate [cytosol]. Iron (II) transport via ABC system (GTP) (periplasm), encoded by WP_011469143.1.
- GTP [cytosol] + H2O [cytosol] + Fe3+ [periplasm] → Fe3+ [cytosol] + GDP [cytosol] + H+ [cytosol] + Phosphate [cytosol]. Iron (III) transport via ABC system (GTP) (periplasm), encoded by WP_011469143.1.
- ATP [cytosol] + Enterochelin [cytosol] + H2O [cytosol] → ADP [cytosol] + H+ [cytosol] + Phosphate [cytosol] + Enterochelin [periplasm]. Enterochelin transport2 via ABC system periplasm, encoded by WP_011468259.1.
- Formate [cytosol] → Formate [periplasm]. Formate transport via diffusion (cytoplasm to periplasm), no gene assigned.
- L-Fucose [periplasm] + H+ [periplasm] ⇌ L-Fucose [cytosol] + H+ [cytosol]. L-fucose transport via proton symport (periplasm), encoded by WP_011469511.1.
- Fumarate [periplasm] + 2 H+ [periplasm] → Fumarate [cytosol] + 2 H+ [cytosol]. Fumarate transport via proton symport (2 H) (periplasm), encoded by WP_011469381.1.
- ATP [cytosol] + H2O [cytosol] + Glycerophosphoglycerol [periplasm] → ADP [cytosol] + Glycerophosphoglycerol [cytosol] + H+ [cytosol] + Phosphate [cytosol]. Sn-glycerol-3-phosphoglycerol transport via ABC system (periplasm), no gene assigned.
- ATP [cytosol] + H2O [cytosol] + D-Galactose [periplasm] → ADP [cytosol] + D-Galactose [cytosol] + H+ [cytosol] + Phosphate [cytosol]. D-galactose transport via ABC system (periplasm) (EC 3.6.3.17), encoded by WP_011467249.1 and WP_011467250.1 and WP_011467251.1 and WP_011467252.1.
- D-Galactose [periplasm] + H+ [periplasm] → D-Galactose [cytosol] + H+ [cytosol]. D-galactose transport in via proton symport (periplasm), encoded by WP_011469126.1.
- D-Galacturonate [periplasm] + H+ [periplasm] ⇌ D-Galacturonate [cytosol] + H+ [cytosol]. D-galacturonate transport via proton symport, reversible (periplasm), encoded by WP_011469753.1.
- D-Gluconate [periplasm] + H+ [periplasm] ⇌ D-Gluconate [cytosol] + H+ [cytosol]. D-gluconate transport via proton symport, reversible (periplasm), encoded by WP_011468370.1.
- D-Glucose [periplasm] + H+ [periplasm] → D-Glucose [cytosol] + H+ [cytosol]. D-glucose transport in via proton symport (periplasm), encoded by WP_011469111.1 or WP_011469126.1.
- D-Glucuronate [periplasm] + H+ [periplasm] ⇌ D-Glucuronate [cytosol] + H+ [cytosol]. D-glucuronate transport via proton symport, reversible (periplasm), encoded by WP_011469753.1.
- L-Glutamate [periplasm] + H+ [periplasm] ⇌ L-Glutamate [cytosol] + H+ [cytosol]. L-glutamate transport via proton symport, reversible (periplasm), encoded by WP_011470305.1.
- Glycolate [periplasm] + H+ [periplasm] ⇌ Glycolate [cytosol] + H+ [cytosol]. Glycolate transport via proton symport, reversible (periplasm), encoded by WP_011469872.1.
- ATP [cytosol] + Reduced glutathione [cytosol] + H2O [cytosol] → ADP [cytosol] + H+ [cytosol] + Phosphate [cytosol] + Reduced glutathione [periplasm]. Glutathione export via ABC system (cytoplasm to periplasm), no gene assigned.
- Guanine [periplasm] ⇌ Guanine [cytosol]. Guanine transport via diffusion (periplasm), no gene assigned.
- H2O [periplasm] ⇌ H2O [cytosol]. H2O transport via diffusion (periplasm), spontaneous (no gene).
- H2 [periplasm] ⇌ H2 [cytosol]. Hydrogen transport diffusion (periplasm), spontaneous (no gene).
- H+ [periplasm] + Hexanoate (n-C6:0) [periplasm] ⇌ H+ [cytosol] + Hexanoate (n-C6:0) [cytosol]. Hexanoate transport via proton symport, reversible (periplasm), no gene assigned.
- Hypoxanthine [periplasm] ⇌ Hypoxanthine [cytosol]. Hypoxanthine transport (periplasm), no gene assigned.
- H+ [periplasm] + L-Idonate [periplasm] ⇌ H+ [cytosol] + L-Idonate [cytosol]. L-idonate transport via proton symport, reversible (periplasm) (EC 3.6.3), encoded by WP_011468370.1.
- H+ [periplasm] + L-Isoleucine [periplasm] ⇌ H+ [cytosol] + L-Isoleucine [cytosol]. L-isoleucine reversible transport via proton symport (periplasm), no gene assigned.
- Myo-Inositol [periplasm] + Sodium [periplasm] → Myo-Inositol [cytosol] + Sodium [cytosol]. Na+/myo-inositol symporter (periplasm), encoded by WP_011467572.1.
- Lactose [cytosol] + H+ [periplasm] → H+ [cytosol] + Lactose [periplasm]. Lactose transport via proton aniport (periplasm), encoded by WP_049762736.1.
- H+ [periplasm] + L-Leucine [periplasm] ⇌ H+ [cytosol] + L-Leucine [cytosol]. L-leucine reversible transport via proton symport (periplasm), no gene assigned.
- 2 H+ [periplasm] + L-Malate [periplasm] → 2 H+ [cytosol] + L-Malate [cytosol]. Malate transport via proton symport (2 H) (periplasm), encoded by WP_011469381.1.
- ATP [cytosol] + H2O [cytosol] + Maltohexaose [periplasm] → ADP [cytosol] + H+ [cytosol] + Maltohexaose [cytosol] + Phosphate [cytosol]. Maltohexaose transport via ABC system (periplasm), no gene assigned.
- H+ [periplasm] + Melibiose [periplasm] → H+ [cytosol] + Melibiose [cytosol]. Melibiose transport in via symport (periplasm), no gene assigned.
- Methanol [periplasm] ⇌ Methanol [cytosol]. Methanol reversible transport via diffusion (periplasm), spontaneous (no gene).
- ATP [cytosol] + H2O [cytosol] + 1,2-didodecanoyl-sn-glycerol 3-phosphate [cytosol] → ADP [cytosol] + H+ [cytosol] + Phosphate [cytosol] + 1,2-didodecanoyl-sn-glycerol 3-phosphate [periplasm]. Phosphatidate transport via ABC system (n-C12:0, periplasm), encoded by WP_011467011.1.
- ATP [cytosol] + H2O [cytosol] + 1,2-ditetradecanoyl-sn-glycerol 3-phosphate [cytosol] → ADP [cytosol] + H+ [cytosol] + Phosphate [cytosol] + 1,2-ditetradecanoyl-sn-glycerol 3-phosphate [periplasm]. Phosphatidate transport via ABC system (n-C14:0, periplasm), encoded by WP_011467011.1.
- ATP [cytosol] + H2O [cytosol] + 1,2-ditetradec-7-enoyl-sn-glycerol 3-phosphate [cytosol] → ADP [cytosol] + H+ [cytosol] + Phosphate [cytosol] + 1,2-ditetradec-7-enoyl-sn-glycerol 3-phosphate [periplasm]. Phosphatidate transport via ABC system (n-C14:1, periplasm), encoded by WP_011467011.1.
- ATP [cytosol] + H2O [cytosol] + 1,2-dihexadecanoyl-sn-glycerol 3-phosphate [cytosol] → ADP [cytosol] + H+ [cytosol] + Phosphate [cytosol] + 1,2-dihexadecanoyl-sn-glycerol 3-phosphate [periplasm]. Phosphatidate transport via ABC system (n-C16:0, periplasm), encoded by WP_011467011.1.
- ATP [cytosol] + H2O [cytosol] + 1,2-dihexadec-9-enoyl-sn-glycerol 3-phosphate [cytosol] → ADP [cytosol] + H+ [cytosol] + Phosphate [cytosol] + 1,2-dihexadec-9-enoyl-sn-glycerol 3-phosphate [periplasm]. Phosphatidate transport via ABC system (n-C16:1, periplasm), encoded by WP_011467011.1.
- ATP [cytosol] + H2O [cytosol] + 1,2-dioctadecanoyl-sn-glycerol 3-phosphate [cytosol] → ADP [cytosol] + H+ [cytosol] + Phosphate [cytosol] + 1,2-dioctadecanoyl-sn-glycerol 3-phosphate [periplasm]. Phosphatidate transport via ABC system (n-C18:0, periplasm), encoded by WP_011467011.1.
- ATP [cytosol] + H2O [cytosol] + 1,2-dioctadec-11-enoyl-sn-glycerol 3-phosphate [cytosol] → ADP [cytosol] + H+ [cytosol] + Phosphate [cytosol] + 1,2-dioctadec-11-enoyl-sn-glycerol 3-phosphate [periplasm]. Phosphatidate transport via ABC system (n-C18:1, periplasm), encoded by WP_011467011.1.
- ATP [cytosol] + H2O [cytosol] + Phosphatidylethanolamine (didodecanoyl, n-C12:0) [cytosol] → ADP [cytosol] + H+ [cytosol] + Phosphate [cytosol] + Phosphatidylethanolamine (didodecanoyl, n-C12:0) [periplasm]. Phosphatidylethanolamine transport via ABC system (n-C12:0, periplasm), encoded by WP_011466875.1 or WP_011467011.1.
- ATP [cytosol] + H2O [cytosol] + Phosphatidylethanolamine (ditetradecanoyl, n-C14:0) [cytosol] → ADP [cytosol] + H+ [cytosol] + Phosphate [cytosol] + Phosphatidylethanolamine (ditetradecanoyl, n-C14:0) [periplasm]. Phosphatidylethanolamine transport via ABC system (n-C14:0, periplasm), encoded by WP_011467011.1.
- ATP [cytosol] + H2O [cytosol] + Phosphatidylethanolamine (ditetradec-7-enoyl, n-C14:1) [cytosol] → ADP [cytosol] + H+ [cytosol] + Phosphate [cytosol] + Phosphatidylethanolamine (ditetradec-7-enoyl, n-C14:1) [periplasm]. Phosphatidylethanolamine transport via ABC system (n-C14:1, periplasm), encoded by WP_011467011.1.
- ATP [cytosol] + H2O [cytosol] + Phosphatidylethanolamine (dihexadecanoyl, n-C16:0) [cytosol] → ADP [cytosol] + H+ [cytosol] + Phosphate [cytosol] + Phosphatidylethanolamine (dihexadecanoyl, n-C16:0) [periplasm]. Phosphatidylethanolamine transport via ABC system (n-C16:0, periplasm), encoded by WP_011466875.1 or WP_011467011.1.
- ATP [cytosol] + H2O [cytosol] + Phosphatidylethanolamine (dihexadec-9enoyl, n-C16:1) [cytosol] → ADP [cytosol] + H+ [cytosol] + Phosphate [cytosol] + Phosphatidylethanolamine (dihexadec-9enoyl, n-C16:1) [periplasm]. Phosphatidylethanolamine transport via ABC system (n-C16:1, periplasm), encoded by WP_011466875.1 or WP_011467011.1.
- ATP [cytosol] + H2O [cytosol] + Phosphatidylethanolamine (dioctadecanoyl, n-C18:0) [cytosol] → ADP [cytosol] + H+ [cytosol] + Phosphate [cytosol] + Phosphatidylethanolamine (dioctadecanoyl, n-C18:0) [periplasm]. Phosphatidylethanolamine transport via ABC system (n-C18:0, periplasm), encoded by WP_011466875.1 or WP_011467011.1.
- ATP [cytosol] + H2O [cytosol] + Phosphatidylethanolamine (dioctadec-11-enoyl, n-C18:1) [cytosol] → ADP [cytosol] + H+ [cytosol] + Phosphate [cytosol] + Phosphatidylethanolamine (dioctadec-11-enoyl, n-C18:1) [periplasm]. Phosphatidylethanolamine transport via ABC system (n-C18:1, periplasm), encoded by WP_011466875.1 or WP_011467011.1.
- ATP [cytosol] + H2O [cytosol] + Phosphatidylglycerol (didodecanoyl, n-C12:0) [cytosol] → ADP [cytosol] + H+ [cytosol] + Phosphate [cytosol] + Phosphatidylglycerol (didodecanoyl, n-C12:0) [periplasm]. Phosphatidylglycerol transport via ABC system (n-C12:0, periplasm), encoded by WP_011467011.1.
- ATP [cytosol] + H2O [cytosol] + Phosphatidylglycerol (ditetradecanoyl, n-C14:0) [cytosol] → ADP [cytosol] + H+ [cytosol] + Phosphate [cytosol] + Phosphatidylglycerol (ditetradecanoyl, n-C14:0) [periplasm]. Phosphatidylglycerol transport via ABC system (n-C14:0, periplasm), encoded by WP_011467011.1.
- ATP [cytosol] + H2O [cytosol] + Phosphatidylglycerol (ditetradec-7-enoyl, n-C14:1) [cytosol] → ADP [cytosol] + H+ [cytosol] + Phosphate [cytosol] + Phosphatidylglycerol (ditetradec-7-enoyl, n-C14:1) [periplasm]. Phosphatidylglycerol transport via ABC system (n-C14:1, periplasm), encoded by WP_011467011.1.
- ATP [cytosol] + H2O [cytosol] + Phosphatidylglycerol (dihexadecanoyl, n-C16:0) [cytosol] → ADP [cytosol] + H+ [cytosol] + Phosphate [cytosol] + Phosphatidylglycerol (dihexadecanoyl, n-C16:0) [periplasm]. Phosphatidylglycerol transport via ABC system (n-C16:0, periplasm), encoded by WP_011467011.1.
- ATP [cytosol] + H2O [cytosol] + Phosphatidylglycerol (dihexadec-9-enoyl, n-C16:1) [cytosol] → ADP [cytosol] + H+ [cytosol] + Phosphate [cytosol] + Phosphatidylglycerol (dihexadec-9-enoyl, n-C16:1) [periplasm]. Phosphatidylglycerol transport via ABC system (n-C16:1, periplasm), encoded by WP_011467011.1.
- ATP [cytosol] + H2O [cytosol] + Phosphatidylglycerol (dioctadecanoyl, n-C18:0) [cytosol] → ADP [cytosol] + H+ [cytosol] + Phosphate [cytosol] + Phosphatidylglycerol (dioctadecanoyl, n-C18:0) [periplasm]. Phosphatidylglycerol transport via ABC system (n-C18:0, periplasm), encoded by WP_011467011.1.
- ATP [cytosol] + H2O [cytosol] + Phosphatidylglycerol (dioctadec-11-enoyl, n-C18:1) [cytosol] → ADP [cytosol] + H+ [cytosol] + Phosphate [cytosol] + Phosphatidylglycerol (dioctadec-11-enoyl, n-C18:1) [periplasm]. Phosphatidylglycerol transport via ABC system (n-C18:1, periplasm), encoded by WP_011467011.1.
- ATP [cytosol] + H2O [cytosol] + Phosphatidylglycerophosphate (didodecanoyl, n-C12:0) [cytosol] → ADP [cytosol] + H+ [cytosol] + Phosphate [cytosol] + Phosphatidylglycerophosphate (didodecanoyl, n-C12:0) [periplasm]. Phosphatidylglycerophosphate transport via ABC system (n-C12:0, periplasm), encoded by WP_011466875.1 or WP_011467011.1.
- ATP [cytosol] + H2O [cytosol] + Phosphatidylglycerophosphate (ditetradecanoyl, n-C14:0) [cytosol] → ADP [cytosol] + H+ [cytosol] + Phosphate [cytosol] + Phosphatidylglycerophosphate (ditetradecanoyl, n-C14:0) [periplasm]. Phosphatidylglycerophosphate transport via ABC system (n-C14:0, periplasm), encoded by WP_011467011.1.
- ATP [cytosol] + H2O [cytosol] + Phosphatidylglycerophosphate (ditetradec-7-enoyl, n-C14:1) [cytosol] → ADP [cytosol] + H+ [cytosol] + Phosphate [cytosol] + Phosphatidylglycerophosphate (ditetradec-7-enoyl, n-C14:1) [periplasm]. Phosphatidylglycerophosphate transport via ABC system (n-C14:1, periplasm), encoded by WP_011467011.1.
- ATP [cytosol] + H2O [cytosol] + Phosphatidylglycerophosphate (dihexadecanoyl, n-C16:0) [cytosol] → ADP [cytosol] + H+ [cytosol] + Phosphate [cytosol] + Phosphatidylglycerophosphate (dihexadecanoyl, n-C16:0) [periplasm]. Phosphatidylglycerophosphate transport via ABC system (n-C16:0, periplasm), encoded by WP_011466875.1 or WP_011467011.1.
- ATP [cytosol] + H2O [cytosol] + Phosphatidylglycerophosphate (dihexadec-9-enoyl, n-C16:1) [cytosol] → ADP [cytosol] + H+ [cytosol] + Phosphate [cytosol] + Phosphatidylglycerophosphate (dihexadec-9-enoyl, n-C16:1) [periplasm]. Phosphatidylglycerophosphate transport via ABC system (n-C16:1, periplasm), encoded by WP_011466875.1 or WP_011467011.1.
- ATP [cytosol] + H2O [cytosol] + Phosphatidylglycerophosphate (dioctadecanoyl, n-C18:0) [cytosol] → ADP [cytosol] + H+ [cytosol] + Phosphate [cytosol] + Phosphatidylglycerophosphate (dioctadecanoyl, n-C18:0) [periplasm]. Phosphatidylglycerophosphate transport via ABC system (n-C18:0, periplasm), encoded by WP_011466875.1 or WP_011467011.1.
- ATP [cytosol] + H2O [cytosol] + Phosphatidylglycerophosphate (dioctadec-11-enoyl, n-C18:1) [cytosol] → ADP [cytosol] + H+ [cytosol] + Phosphate [cytosol] + Phosphatidylglycerophosphate (dioctadec-11-enoyl, n-C18:1) [periplasm]. Phosphatidylglycerophosphate transport via ABC system (n-C18:1, periplasm), encoded by WP_011466875.1 or WP_011467011.1.
- H+ [periplasm] + Propionate (n-C3:0) [periplasm] → H+ [cytosol] + Propionate (n-C3:0) [cytosol]. H+/Propionate symporter (periplasm), encoded by WP_011469628.1.
- Sodium [periplasm] + Propionate (n-C3:0) [periplasm] → Sodium [cytosol] + Propionate (n-C3:0) [cytosol]. Na+/Propionate symporter (periplasm), encoded by WP_011469628.1.
- H+ [periplasm] + Phenylpropanoate [periplasm] ⇌ H+ [cytosol] + Phenylpropanoate [cytosol]. 3-phenylpropionate transport via proton symport, reversible (periplasm), encoded by WP_011468568.1.
- ATP [cytosol] + H2O [cytosol] + L-Prolinylglycine [periplasm] → ADP [cytosol] + H+ [cytosol] + Phosphate [cytosol] + L-Prolinylglycine [cytosol]. L-Prolinylglycine (Pro-Gly) transport via ABC system (periplasm), no gene assigned.
- ATP [cytosol] + H2O [cytosol] + Putrescine [periplasm] → ADP [cytosol] + H+ [cytosol] + Phosphate [cytosol] + Putrescine [cytosol]. Putrescine transport via ABC system (periplasm) (EC 3.6.3.31), encoded by WP_011467846.1 and WP_011467848.1 and WP_011467849.1 and WP_083762959.1.
- H+ [periplasm] + Pyruvate [periplasm] ⇌ H+ [cytosol] + Pyruvate [cytosol]. Pyruvate reversible transport via proton symport (periplasm), encoded by WP_011469628.1.
- Sodium [periplasm] + Pyruvate [periplasm] → Sodium [cytosol] + Pyruvate [cytosol]. Pyruvate transport via sodium symport, encoded by WP_011469628.1.
- ATP [cytosol] + H2O [cytosol] + D-Ribose [periplasm] → ADP [cytosol] + H+ [cytosol] + Phosphate [cytosol] + D-Ribose [cytosol]. D-ribose transport via ABC system (periplasm) (EC 3.6.3.17), encoded by (WP_011467249.1 and WP_011467250.1 and WP_011467251.1) or (WP_011467249.1 and WP_011467250.1 and WP_011467251.1 and WP_011467252.1).
- ATP [cytosol] + H2O [cytosol] + Salmochelin-S4 [cytosol] → ADP [cytosol] + H+ [cytosol] + Phosphate [cytosol] + Salmochelin-S4 [periplasm]. Salmochelin S4 transport via ABC system periplasm, encoded by WP_011468259.1.
- ATP [cytosol] + H2O [cytosol] + Taurine [periplasm] → ADP [cytosol] + H+ [cytosol] + Phosphate [cytosol] + Taurine [cytosol]. Taurine transport via ABC system (periplasm) (EC 3.6.3.36), no gene assigned.
- Toluene [periplasm] ⇌ Toluene [cytosol]. Toluene transport via diffusion, no gene assigned.
- H+ [periplasm] + 4-Hydroxybenzoate [periplasm] ⇌ 4-Hydroxybenzoate [cytosol] + H+ [cytosol]. UHBZ1t LPAREN pp RPAREN, no gene assigned.
- H+ [periplasm] + L-Valine [periplasm] ⇌ H+ [cytosol] + L-Valine [cytosol]. L-valine reversible transport via proton symport (periplasm), no gene assigned.
- H+ [periplasm] + L-Xylulose [periplasm] → H+ [cytosol] + L-Xylulose [cytosol]. L-xylulose transport in via proton symport (periplasm), no gene assigned.
- H+ [periplasm] + Arsenate [periplasm] ⇌ Arsenate [cytosol] + H+ [cytosol]. Arsenate reversible transport via symport (periplasm), no gene assigned.
- Arsenate [cytosol] + Sodium [periplasm] → Sodium [cytosol] + Arsenate [periplasm]. Arsenate transporter via sodium antiport (periplasm), encoded by WP_011470249.1.
- ATP [cytosol] + H2O [cytosol] + L-Cysteine [periplasm] → ADP [cytosol] + L-Cysteine [cytosol] + H+ [cytosol] + Phosphate [cytosol]. L-cysteine uptake via ABC system (periplasm) (EC 3.6.3.21), no gene assigned.
- L-Cysteine [cytosol] → L-Cysteine [periplasm]. L-cysteine export via facilitated transport, encoded by WP_011467211.1.
- H+ [periplasm] + D Arabinose [periplasm] → H+ [cytosol] + D Arabinose [cytosol]. D-arabinose transport via proton symport (periplasm), encoded by WP_011467853.1.
- H+ [periplasm] + D Arabinose [cytosol] → H+ [cytosol] + D Arabinose [periplasm]. D-arabinose transport via proton antiport (periplasm), encoded by WP_011467878.1.
- H+ [cytosol] + Indole [cytosol] → H+ [periplasm] + Indole [periplasm]. Indole transport via proton symport, irreversible (periplasm), encoded by WP_011468746.1 or WP_011469569.1.
- H+ [periplasm] + Indole [periplasm] ⇌ H+ [cytosol] + Indole [cytosol]. Indole transport via proton symport, reversible (periplasm), no gene assigned.
- 2 H+ [periplasm] + Succinate [periplasm] → 2 H+ [cytosol] + Succinate [cytosol]. Succinate transport via proton symport (2 H) (periplasm), encoded by WP_011469381.1.
- Succinate [cytosol] + H+ [periplasm] → H+ [cytosol] + Succinate [periplasm]. Succinate transport out via proton antiport (periplasm), no gene assigned.

Genes: WP_011467752.1, WP_011468370.1, WP_011469628.1, WP_011470249.1, WP_011469381.1, WP_011470305.1, WP_011467211.1, WP_011467853.1, WP_011467878.1, WP_011469143.1, WP_011468259.1, WP_011469511.1, WP_011467249.1, WP_011467250.1, WP_011467251.1, WP_011467252.1, WP_011469126.1, WP_011469753.1, WP_011469111.1, WP_011469872.1, WP_011468746.1, WP_011469569.1, WP_011467572.1, WP_049762736.1, WP_011467011.1, WP_011466875.1, WP_011468568.1, WP_011467846.1, WP_011467848.1, WP_011467849.1, WP_083762959.1

Subsystem: Transport, Inner Membrane